Metabolic network seed_Seed99287_12_796 of Salmonella typhimurium (strain LT2 / SGSC1412 / ATCC 700720): one group of reactions.

- RXN0-6974.c (rxn12635): glycyl-L-methionine + H2O <=> glycine + L-methionine [cytoplasm]. Genes: peg.1121 or peg.228 or peg.2676 or peg.336 or peg.4713 or peg.4752 or peg.884
- RXN0-6976.c (rxn12639): L-alanine + L-glutamine <=> L-alanyl-L-glutamine + H2O [cytoplasm]. Genes: peg.1121 or peg.228 or peg.2676 or peg.336 or peg.4713 or peg.4752 or peg.884
- RXN0-6977.c (rxn12641): L-alanine + glycine <=> L-alanylglycine + H2O [cytoplasm]. Genes: peg.1121 or peg.228 or peg.2676 or peg.336 or peg.4713 or peg.4752 or peg.884
- RXN0-6978.c (rxn12642): L-alanine + L-histidine <=> L-alanyl-L-histidine + H2O [cytoplasm]. Genes: peg.1121 or peg.228 or peg.2676 or peg.336 or peg.4713 or peg.4752 or peg.884
- RXN0-6983.c (rxn12646): glycyl-L-glutamine + H2O <=> glycine + L-glutamine [cytoplasm]. Genes: peg.1121 or peg.228 or peg.2676 or peg.336 or peg.4713 or peg.4752 or peg.884
- Gly-Cys aminopeptidase (rxn12844): glycine + L-cysteine <=> Gly-Cys + H2O [cytoplasm]. Genes: peg.1121 or peg.228 or peg.2676 or peg.336 or peg.4713 or peg.4752 or peg.884
- Gly-Try aminopeptidase (rxn12847): L-tyrosine + glycine <=> Gly-Tyr + H2O [cytoplasm]. Genes: peg.1121 or peg.228 or peg.2676 or peg.336 or peg.4713 or peg.4752 or peg.884
- Gly-Phe aminopeptidase (rxn12846): glycine + L-phenylalanine <=> Gly-Phe + H2O [cytoplasm]. Genes: peg.1121 or peg.228 or peg.2676 or peg.336 or peg.4713 or peg.4752 or peg.884
- RXN0-6975.c (rxn12633): L-alanine + L-aspartate <=> L-alanyl-L-aspartate + H2O [cytoplasm]. Genes: peg.1121 or peg.228 or peg.2676 or peg.336 or peg.4713 or peg.4752 or peg.884
- RXN0-6979.c (rxn12643): L-alanine + L-leucine <=> L-alanyl-L-leucine + H2O [cytoplasm]. Genes: peg.1121 or peg.228 or peg.2676 or peg.336 or peg.4713 or peg.4752 or peg.884
- RXN0-6987.c (rxn12637): L-aspartate + glycine <=> glycyl-L-aspartate + H2O [cytoplasm]. Genes: peg.1121 or peg.228 or peg.2676 or peg.336 or peg.4713 or peg.4752 or peg.884
- Gly-Leu aminopeptidase (rxn12845): L-leucine + glycine <=> glycyl-L-leucine + H2O [cytoplasm]. Genes: peg.1121 or peg.228 or peg.2676 or peg.336 or peg.4713 or peg.4752 or peg.884
- L-cysteinylglycine dipeptidase (rxn00650): L-cysteinylglycine + H2O <=> glycine + L-cysteine [cytoplasm]. Genes: peg.1121 or peg.228 or peg.2676 or peg.336 or peg.4713 or peg.4752 or peg.884

Group: Hydrolases: acting on peptide bonds (peptidases) (EC 3.4)
